Histidine metabolism in Prevotella brevis ATCC 19188
Subsystem of AGORA2 Prevotella brevis ATCC 19188, a genome-scale metabolic model of Prevotella brevis ATCC 19188, version 2.01. It holds 13 reactions and 10 genes.
Reactions are grouped by the subsystem they have in other AGORA2 strains.

reaction | equation | compartment | EC | gene rule | PMID
ATP phosphoribosyltransferase | ATP + 5-Phospho-alpha-D-ribose 1-diphosphate => Diphosphate + 1-(5-Phosphoribosyl)-ATP | cytoplasm | 2.4.2.17 | g.242253.CDS.1732 | -
phosphoribosyl-ATP pyrophosphatase | H2O + 1-(5-Phosphoribosyl)-ATP => H+ + Diphosphate + 1-(5-Phosphoribosyl)-AMP | cytoplasm | 3.6.1.31 | g.242253.CDS.1549 and g.242253.CDS.1549 | -
phosphoribosyl-AMP cyclohydrolase | H2O + 1-(5-Phosphoribosyl)-AMP => 1-(5-Phosphoribosyl)-5-[(5-phosphoribosylamino)methylideneamino]imidazole-4-carboxamide | cytoplasm | 3.5.4.19 | g.242253.CDS.1549 and g.242253.CDS.1549 | -
1-(5-phosphoribosyl)-5-[(5-phosphoribosylamino)methylideneamino)imidazole-4-carboxamide isomerase | 1-(5-Phosphoribosyl)-5-[(5-phosphoribosylamino)methylideneamino]imidazole-4-carboxamide <=> 5-[(5-phospho-1-deoxyribulos-1-ylamino)methylideneamino]-1-(5-phosphoribosyl)imidazole-4-carboxamide | cytoplasm | 5.3.1.16 | g.242253.CDS.1216 | -
Imidazole-glycerol-3-phosphate synthase | L-glutamine + 5-[(5-phospho-1-deoxyribulos-1-ylamino)methylideneamino]-1-(5-phosphoribosyl)imidazole-4-carboxamide => 5-Amino-1-(5-Phospho-D-ribosyl)imidazole-4-carboxamide + D-erythro-1-(Imidazol-4-yl)glycerol 3-phosphate + L-glutamate + H+ | cytoplasm | 2.4.2.- | g.242253.CDS.1172 and g.242253.CDS.1356 | -
imidazoleglycerol-phosphate dehydratase | D-erythro-1-(Imidazol-4-yl)glycerol 3-phosphate => H2O + 3-(Imidazol-4-yl)-2-oxopropyl phosphate | cytoplasm | 4.2.1.19 | g.242253.CDS.2352 | -
Histidinol-phosphate aminotransferase (EC 2.6.1.9) | 2-Oxoglutarate + L-Histidinol phosphate <=> L-glutamate + 3-(Imidazol-4-yl)-2-oxopropyl phosphate | cytoplasm | 2.6.1.9 | g.242253.CDS.1858 and unknown gene | -
formimidoylglutamase | N-Formimidoyl-L-glutamate + H2O + H+ => Formamide + L-glutamate | cytoplasm | 3.5.3.8 | g.242253.CDS.1282 | -
histidinol-phosphatase | H2O + L-Histidinol phosphate => L-Histidinol + phosphate | cytoplasm | 3.1.3.15 | g.242253.CDS.2352 | -
histidinol dehydrogenase | H2O + L-Histidinol + 2 NAD+ => 3 H+ + L-histidine + 2 NADH | cytoplasm | 1.1.1.23 | g.242253.CDS.1826 | -
L-histidinol:NAD+ oxidoreductase | L-Histidinol + NAD+ <=> H+ + L-Histidinal + NADH | cytoplasm | - | g.242253.CDS.1826 or g.242253.CDS.1826 | -
L-histidinal:NAD+ oxidoreductase | H2O + L-Histidinal + NAD+ => 2 H+ + L-histidine + NADH | cytoplasm | - | g.242253.CDS.1826 or g.242253.CDS.1826 | -
iad[c] amidohydrolase | H2O + Indole-3-acetamide => indole-3-acetate + Ammonium | cytoplasm | 3.5.1.4 | g.242253.CDS.2433 | -